FAD biosynthesis in Aristophania vespae

Class: Cofactor biosynthesis. Proteins placed by automatic annotation (unreviewed entries).

Sub-pathway: FAD from FMN
Step 1 of 1: FAD synthase (EC 2.7.7.2); riboflavin kinase (EC 2.7.1.26). Genes: GT348_00300 (A0A6P1NH14)
  FMN + ATP + H(+) = FAD + diphosphate [RHEA:17237]
  riboflavin + ATP = FMN + ADP + H(+) [RHEA:14357]
